Organism: Malus domestica
Source: MapMan bin assignment (PLAZA 5.0)

Genes assigned to this bin (3):
- MD14G1151800
- MD06G1137000
- MD00G1057600

MapMan bin: Phytohormone action > signalling peptides > NCRP (non-cysteine-rich-peptide) category > TDL-peptide activity > TDL-precursor polypeptide
Identifier: 11.10.1.7.1
Parent bin: Phytohormone action > signalling peptides > NCRP (non-cysteine-rich-peptide) category > TDL-peptide activity
